L-homocysteine biosynthesis in Sedimentisphaera cyanobacteriorum

Class: Amino-acid biosynthesis. Proteins placed by automatic annotation (unreviewed entries).

Sub-pathway: L-homocysteine from S-adenosyl-L-homocysteine
Step 1 of 1: adenosylhomocysteinase (EC 3.13.2.1). Genes: ahcY (L21SP3_00982, A0A1Q2HNZ6)
  S-adenosyl-L-homocysteine + H2O = L-homocysteine + adenosine [RHEA:21708]
